MapMan bin: Coenzyme metabolism > iron-sulfur cluster assembly machinery > cytosolic CIA system > transfer phase > assembly factor (CIA1)
Species: Tripterygium wilfordii
Database: MapMan bin assignment (PLAZA 5.0)
Identifier: 7.11.3.2.1
Parent bin: Coenzyme metabolism > iron-sulfur cluster assembly machinery > cytosolic CIA system > transfer phase

Genes assigned to this bin (2):
- TWI74G0982
- TWI77G0792
